# Manes.S097400 targets

Organism: Manihot esculenta
Source: PlantRegMap
Method: promoter motif matches that lie in conserved elements or pass the FunTFBS conservation filter

Targets with a functional binding site (FunTFBS) (14):
Manes.01G080300, Manes.02G160900, Manes.S076400, Manes.04G034600, Manes.01G064700, Manes.05G182600, Manes.08G035300, Manes.17G069200, Manes.08G078900, Manes.02G047600, Manes.07G114000, Manes.01G182100, Manes.11G130900, Manes.15G053000

Targets with a motif in a conserved element (17):
Manes.11G137200, Manes.05G029500, Manes.15G004500, Manes.09G043600, Manes.02G058300, Manes.14G129000, Manes.08G054900, Manes.07G130100, Manes.01G272100, Manes.12G116000, Manes.08G025100, Manes.15G160600, Manes.12G045100, Manes.08G152200, Manes.05G136400, Manes.02G006400, Manes.12G110900
